Pyridoxal 5'-phosphate salvage in Tychaedon coryphoeus

Class: Cofactor metabolism. Proteins placed by automatic annotation (unreviewed entries).

Sub-pathway: pyridoxal 5'-phosphate from pyridoxal
Step 1 of 1: pyridoxal kinase (EC 2.7.1.35). Genes: Pdxk (CERCOR_R10404, A0A851QFD0)
  pyridoxal + ATP = pyridoxal 5'-phosphate + ADP + H(+) [RHEA:10224]
  pyridoxine + ATP = pyridoxine 5'-phosphate + ADP + H(+) [RHEA:25108]
  pyridoxamine + ATP = pyridoxamine 5'-phosphate + ADP + H(+) [RHEA:25104]
